One subsystem of 1547448.3 (emmamglass/ProbioticsAndWomensHealth), a genome-scale metabolic model of Arachnia rubra: 9 reactions and 13 genes.
The model file names no subsystems; reactions are grouped by the subsystem or pathway that their identifiers have in BiGG, VMH, KEGG or MetaCyc, so a group may be only a fragment of its pathway.
Identifiers like rdn:HMPREF0733_11304 are KEGG genes, often of other species, which seem to stand in for this genome's matching genes.

- Xylitol + NAD <-> D-Lyxulose + NADH + H+ in the cytosol. 2,3-cis-polyol(DPN) dehydrogenase (C3-5) (EC 1.1.1.9), encoded by rdn:HMPREF0733_11304 or fsl:EJO69_06575 or ppc:HMPREF9154_0654.
- ATP + D-Lyxulose <-> ADP + H+ + D-Xylulose5-phosphate in the cytosol. Xylulokinase (EC 2.7.1.17), encoded by ppc:HMPREF9154_0251.
- L-Lyxulose + ATP <-> L-Xylulose 1-phosphate + ADP + H+ in the cytosol. Atp:L-Xylulose 1-Phosphotransferase (EC 2.7.1.5), encoded by tfa:BW733_11770 or ppc:HMPREF9154_0925.
- L-Lyxulose <-> L-Lyxose in the cytosol. L-Lyxose Aldose-Ketose-Isomerase (EC 5.3.1.-), encoded by tes:BW730_11255.
- UTP + Glucose-1-phosphate <-> PPi + UDP-glucose in the cytosol. GALU (EC 2.7.7.9), encoded by ppc:HMPREF9154_2602.
- alpha-D-Ribulose + ATP <-> ADP + H+ + D-Ribulose5-phosphate in the cytosol. ATP:D-ribulose 5-phosphotransferase (EC 2.7.1.16), encoded by ppc:HMPREF9154_1855 or psk:U771_17525.
- L-Ribulose + ATP <-> L-ribulose-5-phosphate + ADP + H+ in the cytosol. ATP:L-ribulose 5-phosphotransferase (EC 2.7.1.16), encoded by ppc:HMPREF9154_1855.
- beta-D-Xylose + NADP <-> D-Xylonolactone + NADPH + H+ in the cytosol. D-xylose:NADP+ 1-oxidoreductase (EC 1.1.1.179), encoded by pta:HPL003_12505 or pkb:B4V02_20495.
- D-Altronate + NAD <-> D-Tagaturonate + NADH + H+ in the cytosol. D-Altronate:NAD+ 3-oxidoreductase (EC 1.1.1.58), encoded by sbu:SpiBuddy_3010.

Genes: rdn:HMPREF0733_11304, fsl:EJO69_06575, ppc:HMPREF9154_0654, tfa:BW733_11770, ppc:HMPREF9154_0925, tes:BW730_11255, ppc:HMPREF9154_0251, ppc:HMPREF9154_2602, ppc:HMPREF9154_1855, psk:U771_17525, pta:HPL003_12505, pkb:B4V02_20495, sbu:SpiBuddy_3010

Subsystem: Pentose and glucuronate interconversions